Organism: Dioscorea dumetorum
Source: MapMan bin assignment (PLAZA 5.0)

Genes assigned to this bin (4):
DDU045G0013, DDU407G0055, DDU479G0070, DDU732G0075

MapMan bin: Photosynthesis > calvin cycle > ribulose-1,5-bisphosphat carboxylase/oxygenase (RuBisCo) activity > RuBisCo assembly > CPN60 chaperonin heterodimer > subunit alpha
Identifier: 1.2.1.2.1.1
Parent bin: Photosynthesis > calvin cycle > ribulose-1,5-bisphosphat carboxylase/oxygenase (RuBisCo) activity > RuBisCo assembly > CPN60 chaperonin heterodimer
